Gluconeogenesis in Saccharomyces cerevisiae S288C (part 3 of 3)
Subsystem of PanModelwithfullOG (Yeast-Species-GEMs, pan), a genome-scale metabolic model of Saccharomyces cerevisiae S288C. It holds 69 reactions and 165 genes.

- 5,10-methenyl-THF + H2O => 5-formyltetrahydrofolic acid + H+ in the mitochondrion. tetrahydrofolate aminomethyltransferase (EC 1.4.4.2, 1.8.1.4, 2.1.2.10), encoded by (GCV3 [YAL044C] and GCV1 [YDR019C] and LPD1 [YFL018C] and Hanseniaspora_vinae@Seq_2950) or (GCV3 [YAL044C] and GCV1 [YDR019C] and LPD1 [YFL018C] and Lachancea_waltii@Seq_272) or (GCV3 [YAL044C] and GCV1 [YDR019C] and LPD1 [YFL018C] and GCV2 [YMR189W]) or (GCV3 [YAL044C] and GCV1 [YDR019C] and LPD1 [YFL018C] and yHAB155_Kazachstania_spencerorum@Seq_3771) or (GCV3 [YAL044C] and GCV1 [YDR019C] and yHMPu5000034631_Martiniozyma_abiesophila@Seq_9182 and Hanseniaspora_vinae@Seq_2950) or (GCV3 [YAL044C] and GCV1 [YDR019C] and yHMPu5000034631_Martiniozyma_abiesophila@Seq_9182 and Lachancea_waltii@Seq_272) or (GCV3 [YAL044C] and GCV1 [YDR019C] and yHMPu5000034631_Martiniozyma_abiesophila@Seq_9182 and GCV2 [YMR189W]) or (GCV3 [YAL044C] and GCV1 [YDR019C] and yHMPu5000034631_Martiniozyma_abiesophila@Seq_9182 and yHAB155_Kazachstania_spencerorum@Seq_3771) or (GCV3 [YAL044C] and GCV1 [YDR019C] and yHMPu5000034952_Citeromyces_siamensis@Seq_5925 and Hanseniaspora_vinae@Seq_2950) or (GCV3 [YAL044C] and GCV1 [YDR019C] and yHMPu5000034952_Citeromyces_siamensis@Seq_5925 and Lachancea_waltii@Seq_272) or (GCV3 [YAL044C] and GCV1 [YDR019C] and yHMPu5000034952_Citeromyces_siamensis@Seq_5925 and GCV2 [YMR189W]) or (GCV3 [YAL044C] and GCV1 [YDR019C] and yHMPu5000034952_Citeromyces_siamensis@Seq_5925 and yHAB155_Kazachstania_spencerorum@Seq_3771). MetaNetX MNXR99614.
- H+ + L-glycine + lipoamide => carbon dioxide + S(8)-aminomethyldihydrolipoamide in the mitochondrion. glycine-cleavage complex (lipoamide) (EC 1.4.4.2, 1.8.1.4, 2.1.2.10), encoded by (GCV3 [YAL044C] and GCV1 [YDR019C] and LPD1 [YFL018C] and Hanseniaspora_vinae@Seq_2950) or (GCV3 [YAL044C] and GCV1 [YDR019C] and LPD1 [YFL018C] and Lachancea_waltii@Seq_272) or (GCV3 [YAL044C] and GCV1 [YDR019C] and LPD1 [YFL018C] and GCV2 [YMR189W]) or (GCV3 [YAL044C] and GCV1 [YDR019C] and LPD1 [YFL018C] and yHAB155_Kazachstania_spencerorum@Seq_3771) or (GCV3 [YAL044C] and GCV1 [YDR019C] and yHMPu5000034631_Martiniozyma_abiesophila@Seq_9182 and Hanseniaspora_vinae@Seq_2950) or (GCV3 [YAL044C] and GCV1 [YDR019C] and yHMPu5000034631_Martiniozyma_abiesophila@Seq_9182 and Lachancea_waltii@Seq_272) or (GCV3 [YAL044C] and GCV1 [YDR019C] and yHMPu5000034631_Martiniozyma_abiesophila@Seq_9182 and GCV2 [YMR189W]) or (GCV3 [YAL044C] and GCV1 [YDR019C] and yHMPu5000034631_Martiniozyma_abiesophila@Seq_9182 and yHAB155_Kazachstania_spencerorum@Seq_3771) or (GCV3 [YAL044C] and GCV1 [YDR019C] and yHMPu5000034952_Citeromyces_siamensis@Seq_5925 and Hanseniaspora_vinae@Seq_2950) or (GCV3 [YAL044C] and GCV1 [YDR019C] and yHMPu5000034952_Citeromyces_siamensis@Seq_5925 and Lachancea_waltii@Seq_272) or (GCV3 [YAL044C] and GCV1 [YDR019C] and yHMPu5000034952_Citeromyces_siamensis@Seq_5925 and GCV2 [YMR189W]) or (GCV3 [YAL044C] and GCV1 [YDR019C] and yHMPu5000034952_Citeromyces_siamensis@Seq_5925 and yHAB155_Kazachstania_spencerorum@Seq_3771). MetaNetX MNXR100065.
- S(8)-aminomethyldihydrolipoamide + THF => 5,10-methylenetetrahydrofolate + ammonium + dihydrolipoamide in the mitochondrion. glycine-cleavage system (lipoamide) (EC 1.4.4.2, 1.8.1.4, 2.1.2.10), encoded by (GCV3 [YAL044C] and GCV1 [YDR019C] and LPD1 [YFL018C] and Hanseniaspora_vinae@Seq_2950) or (GCV3 [YAL044C] and GCV1 [YDR019C] and LPD1 [YFL018C] and Lachancea_waltii@Seq_272) or (GCV3 [YAL044C] and GCV1 [YDR019C] and LPD1 [YFL018C] and GCV2 [YMR189W]) or (GCV3 [YAL044C] and GCV1 [YDR019C] and LPD1 [YFL018C] and yHAB155_Kazachstania_spencerorum@Seq_3771) or (GCV3 [YAL044C] and GCV1 [YDR019C] and yHMPu5000034631_Martiniozyma_abiesophila@Seq_9182 and Hanseniaspora_vinae@Seq_2950) or (GCV3 [YAL044C] and GCV1 [YDR019C] and yHMPu5000034631_Martiniozyma_abiesophila@Seq_9182 and Lachancea_waltii@Seq_272) or (GCV3 [YAL044C] and GCV1 [YDR019C] and yHMPu5000034631_Martiniozyma_abiesophila@Seq_9182 and GCV2 [YMR189W]) or (GCV3 [YAL044C] and GCV1 [YDR019C] and yHMPu5000034631_Martiniozyma_abiesophila@Seq_9182 and yHAB155_Kazachstania_spencerorum@Seq_3771) or (GCV3 [YAL044C] and GCV1 [YDR019C] and yHMPu5000034952_Citeromyces_siamensis@Seq_5925 and Hanseniaspora_vinae@Seq_2950) or (GCV3 [YAL044C] and GCV1 [YDR019C] and yHMPu5000034952_Citeromyces_siamensis@Seq_5925 and Lachancea_waltii@Seq_272) or (GCV3 [YAL044C] and GCV1 [YDR019C] and yHMPu5000034952_Citeromyces_siamensis@Seq_5925 and GCV2 [YMR189W]) or (GCV3 [YAL044C] and GCV1 [YDR019C] and yHMPu5000034952_Citeromyces_siamensis@Seq_5925 and yHAB155_Kazachstania_spencerorum@Seq_3771).
- dihydrolipoamide + NAD => H+ + lipoamide + NADH in the mitochondrion. glycine-cleavage complex (lipoamide) (EC 1.2.4.2, 1.4.4.2, 1.8.1.4, 2.1.2.10, 2.3.1.61), encoded by (Metschnikowia_hawaiiensis@Seq_108 and LPD1 [YFL018C] and Metschnikowia_matae_maris@Seq_2022) or (Metschnikowia_hawaiiensis@Seq_108 and LPD1 [YFL018C] and KGD1 [YIL125W]) or (Metschnikowia_hawaiiensis@Seq_108 and LPD1 [YFL018C] and yHMPu5000035018_Candida_canberraensis@Seq_1733) or (Metschnikowia_hawaiiensis@Seq_108 and LPD1 [YFL018C] and yHMPu5000035673_Candida_orba@Seq_5548) or (Metschnikowia_hawaiiensis@Seq_108 and yHMPu5000034631_Martiniozyma_abiesophila@Seq_9182 and Metschnikowia_matae_maris@Seq_2022) or (Metschnikowia_hawaiiensis@Seq_108 and yHMPu5000034631_Martiniozyma_abiesophila@Seq_9182 and KGD1 [YIL125W]) or (Metschnikowia_hawaiiensis@Seq_108 and yHMPu5000034631_Martiniozyma_abiesophila@Seq_9182 and yHMPu5000035018_Candida_canberraensis@Seq_1733) or (Metschnikowia_hawaiiensis@Seq_108 and yHMPu5000034631_Martiniozyma_abiesophila@Seq_9182 and yHMPu5000035673_Candida_orba@Seq_5548) or (Metschnikowia_hawaiiensis@Seq_108 and yHMPu5000034952_Citeromyces_siamensis@Seq_5925 and Metschnikowia_matae_maris@Seq_2022) or (Metschnikowia_hawaiiensis@Seq_108 and yHMPu5000034952_Citeromyces_siamensis@Seq_5925 and KGD1 [YIL125W]) or (Metschnikowia_hawaiiensis@Seq_108 and yHMPu5000034952_Citeromyces_siamensis@Seq_5925 and yHMPu5000035018_Candida_canberraensis@Seq_1733) or (Metschnikowia_hawaiiensis@Seq_108 and yHMPu5000034952_Citeromyces_siamensis@Seq_5925 and yHMPu5000035673_Candida_orba@Seq_5548) or (Metschnikowia_similis@Seq_1976 and LPD1 [YFL018C] and Metschnikowia_matae_maris@Seq_2022) or (Metschnikowia_similis@Seq_1976 and LPD1 [YFL018C] and KGD1 [YIL125W]) or (Metschnikowia_similis@Seq_1976 and LPD1 [YFL018C] and yHMPu5000035018_Candida_canberraensis@Seq_1733) or (Metschnikowia_similis@Seq_1976 and LPD1 [YFL018C] and yHMPu5000035673_Candida_orba@Seq_5548) or (Metschnikowia_similis@Seq_1976 and yHMPu5000034631_Martiniozyma_abiesophila@Seq_9182 and Metschnikowia_matae_maris@Seq_2022) or (Metschnikowia_similis@Seq_1976 and yHMPu5000034631_Martiniozyma_abiesophila@Seq_9182 and KGD1 [YIL125W]) or (Metschnikowia_similis@Seq_1976 and yHMPu5000034631_Martiniozyma_abiesophila@Seq_9182 and yHMPu5000035018_Candida_canberraensis@Seq_1733) or (Metschnikowia_similis@Seq_1976 and yHMPu5000034631_Martiniozyma_abiesophila@Seq_9182 and yHMPu5000035673_Candida_orba@Seq_5548) or (Metschnikowia_similis@Seq_1976 and yHMPu5000034952_Citeromyces_siamensis@Seq_5925 and Metschnikowia_matae_maris@Seq_2022) or (Metschnikowia_similis@Seq_1976 and yHMPu5000034952_Citeromyces_siamensis@Seq_5925 and KGD1 [YIL125W]) or (Metschnikowia_similis@Seq_1976 and yHMPu5000034952_Citeromyces_siamensis@Seq_5925 and yHMPu5000035018_Candida_canberraensis@Seq_1733) or (Metschnikowia_similis@Seq_1976 and yHMPu5000034952_Citeromyces_siamensis@Seq_5925 and yHMPu5000035673_Candida_orba@Seq_5548) or (GCV3 [YAL044C] and GCV1 [YDR019C] and LPD1 [YFL018C] and Hanseniaspora_vinae@Seq_2950) or (GCV3 [YAL044C] and GCV1 [YDR019C] and LPD1 [YFL018C] and Lachancea_waltii@Seq_272) or (GCV3 [YAL044C] and GCV1 [YDR019C] and LPD1 [YFL018C] and GCV2 [YMR189W]) or (GCV3 [YAL044C] and GCV1 [YDR019C] and LPD1 [YFL018C] and yHAB155_Kazachstania_spencerorum@Seq_3771) or (GCV3 [YAL044C] and GCV1 [YDR019C] and yHMPu5000034631_Martiniozyma_abiesophila@Seq_9182 and Hanseniaspora_vinae@Seq_2950) or (GCV3 [YAL044C] and GCV1 [YDR019C] and yHMPu5000034631_Martiniozyma_abiesophila@Seq_9182 and Lachancea_waltii@Seq_272) or (GCV3 [YAL044C] and GCV1 [YDR019C] and yHMPu5000034631_Martiniozyma_abiesophila@Seq_9182 and GCV2 [YMR189W]) or (GCV3 [YAL044C] and GCV1 [YDR019C] and yHMPu5000034631_Martiniozyma_abiesophila@Seq_9182 and yHAB155_Kazachstania_spencerorum@Seq_3771) or (GCV3 [YAL044C] and GCV1 [YDR019C] and yHMPu5000034952_Citeromyces_siamensis@Seq_5925 and Hanseniaspora_vinae@Seq_2950) or (GCV3 [YAL044C] and GCV1 [YDR019C] and yHMPu5000034952_Citeromyces_siamensis@Seq_5925 and Lachancea_waltii@Seq_272) or (GCV3 [YAL044C] and GCV1 [YDR019C] and yHMPu5000034952_Citeromyces_siamensis@Seq_5925 and GCV2 [YMR189W]) or (GCV3 [YAL044C] and GCV1 [YDR019C] and yHMPu5000034952_Citeromyces_siamensis@Seq_5925 and yHAB155_Kazachstania_spencerorum@Seq_3771) or (KGD2 [YDR148C] and LPD1 [YFL018C] and Metschnikowia_matae_maris@Seq_2022) or (KGD2 [YDR148C] and LPD1 [YFL018C] and KGD1 [YIL125W]) or (KGD2 [YDR148C] and LPD1 [YFL018C] and yHMPu5000035018_Candida_canberraensis@Seq_1733) or (KGD2 [YDR148C] and LPD1 [YFL018C] and yHMPu5000035673_Candida_orba@Seq_5548) or (KGD2 [YDR148C] and yHMPu5000034631_Martiniozyma_abiesophila@Seq_9182 and Metschnikowia_matae_maris@Seq_2022) or (KGD2 [YDR148C] and yHMPu5000034631_Martiniozyma_abiesophila@Seq_9182 and KGD1 [YIL125W]) or (KGD2 [YDR148C] and yHMPu5000034631_Martiniozyma_abiesophila@Seq_9182 and yHMPu5000035018_Candida_canberraensis@Seq_1733) or (KGD2 [YDR148C] and yHMPu5000034631_Martiniozyma_abiesophila@Seq_9182 and yHMPu5000035673_Candida_orba@Seq_5548) or (KGD2 [YDR148C] and yHMPu5000034952_Citeromyces_siamensis@Seq_5925 and Metschnikowia_matae_maris@Seq_2022) or (KGD2 [YDR148C] and yHMPu5000034952_Citeromyces_siamensis@Seq_5925 and KGD1 [YIL125W]) or (KGD2 [YDR148C] and yHMPu5000034952_Citeromyces_siamensis@Seq_5925 and yHMPu5000035018_Candida_canberraensis@Seq_1733) or (KGD2 [YDR148C] and yHMPu5000034952_Citeromyces_siamensis@Seq_5925 and yHMPu5000035673_Candida_orba@Seq_5548). KEGG R01698; MetaNetX MNXR100066.
- 2-oxoglutarate + H+ + lipoamide => carbon dioxide + S(8)-succinyldihydrolipoamide in the mitochondrion. oxoglutarate dehydrogenase (lipoamide) (EC 1.2.4.2, 1.8.1.4, 2.3.1.61), encoded by (Metschnikowia_hawaiiensis@Seq_108 and LPD1 [YFL018C] and Metschnikowia_matae_maris@Seq_2022) or (Metschnikowia_hawaiiensis@Seq_108 and LPD1 [YFL018C] and KGD1 [YIL125W]) or (Metschnikowia_hawaiiensis@Seq_108 and LPD1 [YFL018C] and yHMPu5000035018_Candida_canberraensis@Seq_1733) or (Metschnikowia_hawaiiensis@Seq_108 and LPD1 [YFL018C] and yHMPu5000035673_Candida_orba@Seq_5548) or (Metschnikowia_hawaiiensis@Seq_108 and yHMPu5000034631_Martiniozyma_abiesophila@Seq_9182 and Metschnikowia_matae_maris@Seq_2022) or (Metschnikowia_hawaiiensis@Seq_108 and yHMPu5000034631_Martiniozyma_abiesophila@Seq_9182 and KGD1 [YIL125W]) or (Metschnikowia_hawaiiensis@Seq_108 and yHMPu5000034631_Martiniozyma_abiesophila@Seq_9182 and yHMPu5000035018_Candida_canberraensis@Seq_1733) or (Metschnikowia_hawaiiensis@Seq_108 and yHMPu5000034631_Martiniozyma_abiesophila@Seq_9182 and yHMPu5000035673_Candida_orba@Seq_5548) or (Metschnikowia_hawaiiensis@Seq_108 and yHMPu5000034952_Citeromyces_siamensis@Seq_5925 and Metschnikowia_matae_maris@Seq_2022) or (Metschnikowia_hawaiiensis@Seq_108 and yHMPu5000034952_Citeromyces_siamensis@Seq_5925 and KGD1 [YIL125W]) or (Metschnikowia_hawaiiensis@Seq_108 and yHMPu5000034952_Citeromyces_siamensis@Seq_5925 and yHMPu5000035018_Candida_canberraensis@Seq_1733) or (Metschnikowia_hawaiiensis@Seq_108 and yHMPu5000034952_Citeromyces_siamensis@Seq_5925 and yHMPu5000035673_Candida_orba@Seq_5548) or (Metschnikowia_similis@Seq_1976 and LPD1 [YFL018C] and Metschnikowia_matae_maris@Seq_2022) or (Metschnikowia_similis@Seq_1976 and LPD1 [YFL018C] and KGD1 [YIL125W]) or (Metschnikowia_similis@Seq_1976 and LPD1 [YFL018C] and yHMPu5000035018_Candida_canberraensis@Seq_1733) or (Metschnikowia_similis@Seq_1976 and LPD1 [YFL018C] and yHMPu5000035673_Candida_orba@Seq_5548) or (Metschnikowia_similis@Seq_1976 and yHMPu5000034631_Martiniozyma_abiesophila@Seq_9182 and Metschnikowia_matae_maris@Seq_2022) or (Metschnikowia_similis@Seq_1976 and yHMPu5000034631_Martiniozyma_abiesophila@Seq_9182 and KGD1 [YIL125W]) or (Metschnikowia_similis@Seq_1976 and yHMPu5000034631_Martiniozyma_abiesophila@Seq_9182 and yHMPu5000035018_Candida_canberraensis@Seq_1733) or (Metschnikowia_similis@Seq_1976 and yHMPu5000034631_Martiniozyma_abiesophila@Seq_9182 and yHMPu5000035673_Candida_orba@Seq_5548) or (Metschnikowia_similis@Seq_1976 and yHMPu5000034952_Citeromyces_siamensis@Seq_5925 and Metschnikowia_matae_maris@Seq_2022) or (Metschnikowia_similis@Seq_1976 and yHMPu5000034952_Citeromyces_siamensis@Seq_5925 and KGD1 [YIL125W]) or (Metschnikowia_similis@Seq_1976 and yHMPu5000034952_Citeromyces_siamensis@Seq_5925 and yHMPu5000035018_Candida_canberraensis@Seq_1733) or (Metschnikowia_similis@Seq_1976 and yHMPu5000034952_Citeromyces_siamensis@Seq_5925 and yHMPu5000035673_Candida_orba@Seq_5548) or (KGD2 [YDR148C] and LPD1 [YFL018C] and Metschnikowia_matae_maris@Seq_2022) or (KGD2 [YDR148C] and LPD1 [YFL018C] and KGD1 [YIL125W]) or (KGD2 [YDR148C] and LPD1 [YFL018C] and yHMPu5000035018_Candida_canberraensis@Seq_1733) or (KGD2 [YDR148C] and LPD1 [YFL018C] and yHMPu5000035673_Candida_orba@Seq_5548) or (KGD2 [YDR148C] and yHMPu5000034631_Martiniozyma_abiesophila@Seq_9182 and Metschnikowia_matae_maris@Seq_2022) or (KGD2 [YDR148C] and yHMPu5000034631_Martiniozyma_abiesophila@Seq_9182 and KGD1 [YIL125W]) or (KGD2 [YDR148C] and yHMPu5000034631_Martiniozyma_abiesophila@Seq_9182 and yHMPu5000035018_Candida_canberraensis@Seq_1733) or (KGD2 [YDR148C] and yHMPu5000034631_Martiniozyma_abiesophila@Seq_9182 and yHMPu5000035673_Candida_orba@Seq_5548) or (KGD2 [YDR148C] and yHMPu5000034952_Citeromyces_siamensis@Seq_5925 and Metschnikowia_matae_maris@Seq_2022) or (KGD2 [YDR148C] and yHMPu5000034952_Citeromyces_siamensis@Seq_5925 and KGD1 [YIL125W]) or (KGD2 [YDR148C] and yHMPu5000034952_Citeromyces_siamensis@Seq_5925 and yHMPu5000035018_Candida_canberraensis@Seq_1733) or (KGD2 [YDR148C] and yHMPu5000034952_Citeromyces_siamensis@Seq_5925 and yHMPu5000035673_Candida_orba@Seq_5548). MetaNetX MNXR95657.
- coenzyme A + S(8)-succinyldihydrolipoamide => dihydrolipoamide + succinyl-CoA in the mitochondrion. oxoglutarate dehydrogenase (dihydrolipoamide S-succinyltransferase) (EC 1.2.4.2, 1.8.1.4, 2.3.1.61), encoded by (Metschnikowia_hawaiiensis@Seq_108 and LPD1 [YFL018C] and Metschnikowia_matae_maris@Seq_2022) or (Metschnikowia_hawaiiensis@Seq_108 and LPD1 [YFL018C] and KGD1 [YIL125W]) or (Metschnikowia_hawaiiensis@Seq_108 and LPD1 [YFL018C] and yHMPu5000035018_Candida_canberraensis@Seq_1733) or (Metschnikowia_hawaiiensis@Seq_108 and LPD1 [YFL018C] and yHMPu5000035673_Candida_orba@Seq_5548) or (Metschnikowia_hawaiiensis@Seq_108 and yHMPu5000034631_Martiniozyma_abiesophila@Seq_9182 and Metschnikowia_matae_maris@Seq_2022) or (Metschnikowia_hawaiiensis@Seq_108 and yHMPu5000034631_Martiniozyma_abiesophila@Seq_9182 and KGD1 [YIL125W]) or (Metschnikowia_hawaiiensis@Seq_108 and yHMPu5000034631_Martiniozyma_abiesophila@Seq_9182 and yHMPu5000035018_Candida_canberraensis@Seq_1733) or (Metschnikowia_hawaiiensis@Seq_108 and yHMPu5000034631_Martiniozyma_abiesophila@Seq_9182 and yHMPu5000035673_Candida_orba@Seq_5548) or (Metschnikowia_hawaiiensis@Seq_108 and yHMPu5000034952_Citeromyces_siamensis@Seq_5925 and Metschnikowia_matae_maris@Seq_2022) or (Metschnikowia_hawaiiensis@Seq_108 and yHMPu5000034952_Citeromyces_siamensis@Seq_5925 and KGD1 [YIL125W]) or (Metschnikowia_hawaiiensis@Seq_108 and yHMPu5000034952_Citeromyces_siamensis@Seq_5925 and yHMPu5000035018_Candida_canberraensis@Seq_1733) or (Metschnikowia_hawaiiensis@Seq_108 and yHMPu5000034952_Citeromyces_siamensis@Seq_5925 and yHMPu5000035673_Candida_orba@Seq_5548) or (Metschnikowia_similis@Seq_1976 and LPD1 [YFL018C] and Metschnikowia_matae_maris@Seq_2022) or (Metschnikowia_similis@Seq_1976 and LPD1 [YFL018C] and KGD1 [YIL125W]) or (Metschnikowia_similis@Seq_1976 and LPD1 [YFL018C] and yHMPu5000035018_Candida_canberraensis@Seq_1733) or (Metschnikowia_similis@Seq_1976 and LPD1 [YFL018C] and yHMPu5000035673_Candida_orba@Seq_5548) or (Metschnikowia_similis@Seq_1976 and yHMPu5000034631_Martiniozyma_abiesophila@Seq_9182 and Metschnikowia_matae_maris@Seq_2022) or (Metschnikowia_similis@Seq_1976 and yHMPu5000034631_Martiniozyma_abiesophila@Seq_9182 and KGD1 [YIL125W]) or (Metschnikowia_similis@Seq_1976 and yHMPu5000034631_Martiniozyma_abiesophila@Seq_9182 and yHMPu5000035018_Candida_canberraensis@Seq_1733) or (Metschnikowia_similis@Seq_1976 and yHMPu5000034631_Martiniozyma_abiesophila@Seq_9182 and yHMPu5000035673_Candida_orba@Seq_5548) or (Metschnikowia_similis@Seq_1976 and yHMPu5000034952_Citeromyces_siamensis@Seq_5925 and Metschnikowia_matae_maris@Seq_2022) or (Metschnikowia_similis@Seq_1976 and yHMPu5000034952_Citeromyces_siamensis@Seq_5925 and KGD1 [YIL125W]) or (Metschnikowia_similis@Seq_1976 and yHMPu5000034952_Citeromyces_siamensis@Seq_5925 and yHMPu5000035018_Candida_canberraensis@Seq_1733) or (Metschnikowia_similis@Seq_1976 and yHMPu5000034952_Citeromyces_siamensis@Seq_5925 and yHMPu5000035673_Candida_orba@Seq_5548) or (KGD2 [YDR148C] and LPD1 [YFL018C] and Metschnikowia_matae_maris@Seq_2022) or (KGD2 [YDR148C] and LPD1 [YFL018C] and KGD1 [YIL125W]) or (KGD2 [YDR148C] and LPD1 [YFL018C] and yHMPu5000035018_Candida_canberraensis@Seq_1733) or (KGD2 [YDR148C] and LPD1 [YFL018C] and yHMPu5000035673_Candida_orba@Seq_5548) or (KGD2 [YDR148C] and yHMPu5000034631_Martiniozyma_abiesophila@Seq_9182 and Metschnikowia_matae_maris@Seq_2022) or (KGD2 [YDR148C] and yHMPu5000034631_Martiniozyma_abiesophila@Seq_9182 and KGD1 [YIL125W]) or (KGD2 [YDR148C] and yHMPu5000034631_Martiniozyma_abiesophila@Seq_9182 and yHMPu5000035018_Candida_canberraensis@Seq_1733) or (KGD2 [YDR148C] and yHMPu5000034631_Martiniozyma_abiesophila@Seq_9182 and yHMPu5000035673_Candida_orba@Seq_5548) or (KGD2 [YDR148C] and yHMPu5000034952_Citeromyces_siamensis@Seq_5925 and Metschnikowia_matae_maris@Seq_2022) or (KGD2 [YDR148C] and yHMPu5000034952_Citeromyces_siamensis@Seq_5925 and KGD1 [YIL125W]) or (KGD2 [YDR148C] and yHMPu5000034952_Citeromyces_siamensis@Seq_5925 and yHMPu5000035018_Candida_canberraensis@Seq_1733) or (KGD2 [YDR148C] and yHMPu5000034952_Citeromyces_siamensis@Seq_5925 and yHMPu5000035673_Candida_orba@Seq_5548). MetaNetX MNXR95656.
- H+ + L-glycine + lipoylprotein => carbon dioxide + S(8)-aminomethyldihydrolipoylprotein in the mitochondrion. glycine-cleavage complex (lipoylprotein) (EC 1.4.4.2, 1.8.1.4, 2.1.2.10), encoded by (GCV3 [YAL044C] and GCV1 [YDR019C] and LPD1 [YFL018C] and Hanseniaspora_vinae@Seq_2950) or (GCV3 [YAL044C] and GCV1 [YDR019C] and LPD1 [YFL018C] and Lachancea_waltii@Seq_272) or (GCV3 [YAL044C] and GCV1 [YDR019C] and LPD1 [YFL018C] and GCV2 [YMR189W]) or (GCV3 [YAL044C] and GCV1 [YDR019C] and LPD1 [YFL018C] and yHAB155_Kazachstania_spencerorum@Seq_3771) or (GCV3 [YAL044C] and GCV1 [YDR019C] and yHMPu5000034631_Martiniozyma_abiesophila@Seq_9182 and Hanseniaspora_vinae@Seq_2950) or (GCV3 [YAL044C] and GCV1 [YDR019C] and yHMPu5000034631_Martiniozyma_abiesophila@Seq_9182 and Lachancea_waltii@Seq_272) or (GCV3 [YAL044C] and GCV1 [YDR019C] and yHMPu5000034631_Martiniozyma_abiesophila@Seq_9182 and GCV2 [YMR189W]) or (GCV3 [YAL044C] and GCV1 [YDR019C] and yHMPu5000034631_Martiniozyma_abiesophila@Seq_9182 and yHAB155_Kazachstania_spencerorum@Seq_3771) or (GCV3 [YAL044C] and GCV1 [YDR019C] and yHMPu5000034952_Citeromyces_siamensis@Seq_5925 and Hanseniaspora_vinae@Seq_2950) or (GCV3 [YAL044C] and GCV1 [YDR019C] and yHMPu5000034952_Citeromyces_siamensis@Seq_5925 and Lachancea_waltii@Seq_272) or (GCV3 [YAL044C] and GCV1 [YDR019C] and yHMPu5000034952_Citeromyces_siamensis@Seq_5925 and GCV2 [YMR189W]) or (GCV3 [YAL044C] and GCV1 [YDR019C] and yHMPu5000034952_Citeromyces_siamensis@Seq_5925 and yHAB155_Kazachstania_spencerorum@Seq_3771). KEGG R03425; MetaNetX MNXR100067.
- S(8)-aminomethyldihydrolipoylprotein + THF => 5,10-methylenetetrahydrofolate + ammonium + dihydrolipoylprotein in the mitochondrion. glycine-cleavage complex (lipoylprotein) (EC 1.4.4.2, 1.8.1.4, 2.1.2.10), encoded by (GCV3 [YAL044C] and GCV1 [YDR019C] and LPD1 [YFL018C] and Hanseniaspora_vinae@Seq_2950) or (GCV3 [YAL044C] and GCV1 [YDR019C] and LPD1 [YFL018C] and Lachancea_waltii@Seq_272) or (GCV3 [YAL044C] and GCV1 [YDR019C] and LPD1 [YFL018C] and GCV2 [YMR189W]) or (GCV3 [YAL044C] and GCV1 [YDR019C] and LPD1 [YFL018C] and yHAB155_Kazachstania_spencerorum@Seq_3771) or (GCV3 [YAL044C] and GCV1 [YDR019C] and yHMPu5000034631_Martiniozyma_abiesophila@Seq_9182 and Hanseniaspora_vinae@Seq_2950) or (GCV3 [YAL044C] and GCV1 [YDR019C] and yHMPu5000034631_Martiniozyma_abiesophila@Seq_9182 and Lachancea_waltii@Seq_272) or (GCV3 [YAL044C] and GCV1 [YDR019C] and yHMPu5000034631_Martiniozyma_abiesophila@Seq_9182 and GCV2 [YMR189W]) or (GCV3 [YAL044C] and GCV1 [YDR019C] and yHMPu5000034631_Martiniozyma_abiesophila@Seq_9182 and yHAB155_Kazachstania_spencerorum@Seq_3771) or (GCV3 [YAL044C] and GCV1 [YDR019C] and yHMPu5000034952_Citeromyces_siamensis@Seq_5925 and Hanseniaspora_vinae@Seq_2950) or (GCV3 [YAL044C] and GCV1 [YDR019C] and yHMPu5000034952_Citeromyces_siamensis@Seq_5925 and Lachancea_waltii@Seq_272) or (GCV3 [YAL044C] and GCV1 [YDR019C] and yHMPu5000034952_Citeromyces_siamensis@Seq_5925 and GCV2 [YMR189W]) or (GCV3 [YAL044C] and GCV1 [YDR019C] and yHMPu5000034952_Citeromyces_siamensis@Seq_5925 and yHAB155_Kazachstania_spencerorum@Seq_3771).
- dihydrolipoylprotein + NAD => H+ + lipoylprotein + NADH in the mitochondrion. glycine-cleavage complex (lipoylprotein) (EC 1.4.4.2, 1.8.1.4, 2.1.2.10), encoded by (GCV3 [YAL044C] and GCV1 [YDR019C] and LPD1 [YFL018C] and Hanseniaspora_vinae@Seq_2950) or (GCV3 [YAL044C] and GCV1 [YDR019C] and LPD1 [YFL018C] and Lachancea_waltii@Seq_272) or (GCV3 [YAL044C] and GCV1 [YDR019C] and LPD1 [YFL018C] and GCV2 [YMR189W]) or (GCV3 [YAL044C] and GCV1 [YDR019C] and LPD1 [YFL018C] and yHAB155_Kazachstania_spencerorum@Seq_3771) or (GCV3 [YAL044C] and GCV1 [YDR019C] and yHMPu5000034631_Martiniozyma_abiesophila@Seq_9182 and Hanseniaspora_vinae@Seq_2950) or (GCV3 [YAL044C] and GCV1 [YDR019C] and yHMPu5000034631_Martiniozyma_abiesophila@Seq_9182 and Lachancea_waltii@Seq_272) or (GCV3 [YAL044C] and GCV1 [YDR019C] and yHMPu5000034631_Martiniozyma_abiesophila@Seq_9182 and GCV2 [YMR189W]) or (GCV3 [YAL044C] and GCV1 [YDR019C] and yHMPu5000034631_Martiniozyma_abiesophila@Seq_9182 and yHAB155_Kazachstania_spencerorum@Seq_3771) or (GCV3 [YAL044C] and GCV1 [YDR019C] and yHMPu5000034952_Citeromyces_siamensis@Seq_5925 and Hanseniaspora_vinae@Seq_2950) or (GCV3 [YAL044C] and GCV1 [YDR019C] and yHMPu5000034952_Citeromyces_siamensis@Seq_5925 and Lachancea_waltii@Seq_272) or (GCV3 [YAL044C] and GCV1 [YDR019C] and yHMPu5000034952_Citeromyces_siamensis@Seq_5925 and GCV2 [YMR189W]) or (GCV3 [YAL044C] and GCV1 [YDR019C] and yHMPu5000034952_Citeromyces_siamensis@Seq_5925 and yHAB155_Kazachstania_spencerorum@Seq_3771). KEGG R03815; MetaNetX MNXR100069.
- ATP + sedoheptulose 7-phosphate => ADP + H+ + sedoheptulose 1,7-bisphosphate in the cytoplasm. phosphofructokinase (s7p) (EC 2.7.1.11), encoded by PFK1 [YGR240C] or yHMPu5000035318_Hyphopichia_heimii@Seq_1950. KEGG R01843; MetaNetX MNXR102510.
- sedoheptulose 1,7-bisphosphate => phosphate + sedoheptulose 7-phosphate in the cytoplasm. sedoheptulose bisphosphatase (EC 3.1.3.37), encoded by SHB17 [YKR043C]. KEGG R01845; MetaNetX MNXR104279.